L-lysine degradation via saccharopine pathway in Vibrio navarrensis

Class: Amino-acid degradation. Proteins placed by automatic annotation (unreviewed entries).

Sub-pathway: glutaryl-CoA from L-lysine
Step 6 of 6: dihydrolipoyllysine-residue succinyltransferase (EC 2.3.1.61). Genes: EA26_05075 (A0A099LSS8)
  N(6)-[(R)-dihydrolipoyl]-L-lysyl-[protein] + succinyl-CoA = N(6)-[(R)-S(8)-succinyldihydrolipoyl]-L-lysyl-[protein] + CoA [RHEA:15213]
